AGORA2 Succinatimonas hippei YIT 12066: Unassigned
Organism: Succinatimonas hippei YIT 12066
3 reactions and 3 genes.

- ATP + D-glycerate → 3-Phospho-D-glycerate + ADP + H+ in the cytosol. ATP:(R)-Glycerate 3-Phosphotransferase Ec:2.7.1.31, encoded by 762983.3.peg.1549 or 762983.3.peg.283.
- Isocitrate + NADP+ ⇌ oxalatosuccinate(3-) + H+ + NADPH in the cytosol. Isocitrate:NADP+ Oxidoreductase (Decarboxylating) Ec:1.1.1.42, encoded by 762983.3.peg.148.
- oxalatosuccinate(3-) + H+ → 2-Oxoglutarate + CO2 in the cytosol. Oxalosuccinate:NADP+ Oxidoreductase (Decarboxylating) Ec:1.1.1.42, encoded by 762983.3.peg.148.

Genes: 762983.3.peg.148, 762983.3.peg.1549, 762983.3.peg.283